Non-phosphorylated Entner-Doudoroff pathway in Maritalea myrionectae HL2708#5

Genome GCF_003433515.1 (Alphaproteobacteria); 6 of 11 orthologous groups present.

- Gdh, Glucose 1-dehydrogenase (COG1063; EC 1.1.1.47): MXMO3_RS01900 (WP_027835897.1, 342 aa)
  (1) D-glucose + NADP(+) = D-glucono-1,5-lactone + NADPH + H(+). (2) D-glucose + NAD(+) = D-glucono-1,5-lactone + NADH + H(+)
- Gld, Glucose 1-dehydrogenase (COG2303; EC 1.1.5.9): MXMO3_RS04900 (WP_117395144.1, 539 aa), MXMO3_RS16000 (WP_211198810.1, 554 aa), MXMO3_RS16145 (WP_117396544.1, 533 aa), MXMO3_RS16290 (WP_205468039.1, 538 aa)
  a quinone + D-glucose = D-glucono-1,5-lactone + a quinol
- Gnl, Gluconolactonase (COG3386; EC 3.1.1.17): MXMO3_RS00685 (WP_117394619.1, 284 aa)
  D-glucono-1,5-lactone + H2O = D-gluconate + H(+)
- GntF, Gluconate kinase (COG1070; EC 2.7.1.12): MXMO3_RS16295 (WP_117396571.1, 503 aa), MXMO3_RS16385 (WP_117396583.1, 483 aa)
  D-gluconate + ATP = 6-phospho-D-gluconate + ADP + H(+)
- Gad, Gluconate dehydratase (COG4948; EC 4.2.1.39): MXMO3_RS11750 (WP_117395992.1, 370 aa), MXMO3_RS11760 (WP_117395994.1, 372 aa), MXMO3_RS12660 (WP_117396113.1, 368 aa)
  D-gluconate = 2-dehydro-3-deoxy-D-gluconate + H2O
- GckA, Glycerate 2-kinase (COG2379; EC 2.7.1.165): MXMO3_RS17695 (WP_162889364.1, 371 aa), MXMO3_RS18465 (WP_117397153.1, 415 aa)
  (R)-glycerate + ATP = (2R)-2-phosphoglycerate + ADP + H(+)
Not found in this genome: GntK (COG3265), CutA (COG1529), CutB (COG1319), CutC (COG2080), GarK (COG1929)
